A KEGG organism pathway
Organism: Acinetobacter radioresistens (Prokaryotes > Bacteria > other Gammaproteobacteria > Acinetobacter)
Projected from a reference pathway through KEGG orthologs, so not all of it need apply to this organism.
Only part of this genome's gene assignments is listed here.

## Reaction sequence 1
Step 1: Choline => Betaine aldehyde. Choline + Acceptor <=> Betaine aldehyde + Reduced acceptor (R01025, EC 1.1.99.1). Catalysed by choline dehydrogenase: betA (DOM24_10395).
Step 2: Betaine aldehyde => Betaine. Betaine aldehyde + NAD+ + H2O <=> Betaine + NADH + 2 H+ (R02565, EC 1.2.1.8). Catalysed by betaine-aldehyde dehydrogenase: DOM24_08755, DOM24_10400. Alternatively: Betaine aldehyde + NADP+ + H2O <=> Betaine + NADPH + 2 H+ (R02566, EC 1.2.1.8). Catalysed by betaine-aldehyde dehydrogenase: DOM24_08755, DOM24_10400.

## Reaction sequence 2 (genes listed for only part of it)
Step 1: Tetrahydrofolate <=> 5,10-Methylenetetrahydrofolate. 5,10-Methylenetetrahydrofolate + Glycine + H2O <=> Tetrahydrofolate + L-Serine (R00945, EC 2.1.2.1). Catalysed by glycine hydroxymethyltransferase: glyA (DOM24_09005).
Step 2: 5,10-Methylenetetrahydrofolate <=> 5,10-Methenyltetrahydrofolate. 5,10-Methylenetetrahydrofolate + NADP+ <=> 5,10-Methenyltetrahydrofolate + NADPH (R01220, EC 1.5.1.5). Catalysed by methylenetetrahydrofolate dehydrogenase (NADP+) / methenyltetrahydrofolate cyclohydrolase: folD (DOM24_03685).
Step 3: 5,10-Methenyltetrahydrofolate <=> 10-Formyltetrahydrofolate. 5,10-Methenyltetrahydrofolate + H2O <=> 10-Formyltetrahydrofolate + H+ (R01655, EC 3.5.4.9). Catalysed by methylenetetrahydrofolate dehydrogenase (NADP+) / methenyltetrahydrofolate cyclohydrolase: folD.
Step 4: 10-Formyltetrahydrofolate <=> Tetrahydrofolate. Reaction R00943.

## Reaction sequence 3 (genes listed for only part of it)
Step 1: L-Methionine => S-Adenosyl-L-methionine. Orthophosphate + Diphosphate + S-Adenosyl-L-methionine <=> ATP + L-Methionine + H2O (R00177, EC 2.5.1.6). Catalysed by S-adenosylmethionine synthetase: DOM24_07935.
Step 2: S-Adenosyl-L-methionine => S-Adenosyl-L-homocysteine. S-Adenosyl-L-methionine + DNA cytosine <=> S-Adenosyl-L-homocysteine + 5-Methylcytosine in DNA (R04858, EC 2.1.1.37). Catalysed by DNA (cytosine-5)-methyltransferase 1: DOM24_06095, DOM24_10935, DOM24_14015.
Step 3: S-Adenosyl-L-homocysteine => L-Homocysteine. S-Adenosyl-L-homocysteine + H2O <=> Adenosine + L-Homocysteine (R00192, EC 3.13.2.1). Catalysed by adenosylhomocysteinase: DOM24_04200.
Step 4: L-Serine + L-Homocysteine => L-Cystathionine. Reaction R01290.

## Further reactions
* 5-Methyltetrahydrofolate <=> Tetrahydrofolate. 5-Methyltetrahydrofolate + L-Homocysteine <=> Tetrahydrofolate + L-Methionine (R00946, EC 2.1.1.13). Catalysed by 5-methyltetrahydrofolate--homocysteine methyltransferase: DOM24_10310.
* 5,10-Methylenetetrahydrofolate <=> Dihydrofolate. dUMP + 5,10-Methylenetetrahydrofolate <=> Dihydrofolate + dTMP (R02101, EC 2.1.1.45). Catalysed by thymidylate synthase: thyA (DOM24_01900).
* Dihydrofolate <=> Tetrahydrofolate. Tetrahydrofolate + NAD+ <=> Dihydrofolate + NADH + H+ (R00936, EC 1.5.1.3). Catalysed by dihydrofolate reductase: DOM24_01895.
* Dihydrofolate <=> Tetrahydrofolate. Tetrahydrofolate + NADP+ <=> Dihydrofolate + NADPH + H+ (R00939, EC 1.5.1.3). Catalysed by dihydrofolate reductase: DOM24_01895.
* 5,10-Methylenetetrahydrofolate => 5-Methyltetrahydrofolate. 5-Methyltetrahydrofolate + NAD+ <=> 5,10-Methylenetetrahydrofolate + NADH + H+ (R07168, EC 1.5.1.54). Catalysed by methylenetetrahydrofolate reductase (NADH): metF (DOM24_04195).
* Folinic acid => 5,10-Methenyltetrahydrofolate. ATP + Folinic acid + H+ <=> ADP + Orthophosphate + 5,10-Methenyltetrahydrofolate (R02301, EC 6.3.3.2). Catalysed by 5-formyltetrahydrofolate cyclo-ligase: DOM24_10045.
* 5,10-Methenyltetrahydrofolate => Tetrahydrofolate. 5'-Phosphoribosylglycinamide + 5,10-Methenyltetrahydrofolate + H2O <=> 5'-Phosphoribosyl-N-formylglycinamide + Tetrahydrofolate (R04326, EC 2.1.2.2). Catalysed by phosphoribosylglycinamide formyltransferase 1: DOM24_09590.
* 10-Formyltetrahydrofolate => Tetrahydrofolate. 10-Formyltetrahydrofolate + H2O <=> Formate + Tetrahydrofolate (R00944, EC 3.5.1.10). Catalysed by formyltetrahydrofolate deformylase: purU (DOM24_01860).
* 10-Formyltetrahydrofolate <=> Tetrahydrofolate. 10-Formyltetrahydrofolate + 5'-Phosphoribosylglycinamide <=> Tetrahydrofolate + 5'-Phosphoribosyl-N-formylglycinamide (R04325, EC 2.1.2.2). Catalysed by phosphoribosylglycinamide formyltransferase 1: DOM24_09590.
* 10-Formyltetrahydrofolate <=> Tetrahydrofolate. 10-Formyltetrahydrofolate + 1-(5'-Phosphoribosyl)-5-amino-4-imidazolecarboxamide <=> Tetrahydrofolate + 1-(5'-Phosphoribosyl)-5-formamido-4-imidazolecarboxamide (R04560, EC 2.1.2.3). Catalysed by phosphoribosylaminoimidazolecarboxamide formyltransferase / IMP cyclohydrolase: purH (DOM24_04895).
* Folate => Tetrahydrofolate. Tetrahydrofolate + 2 NAD+ <=> Folate + 2 NADH + 2 H+ (R00937, EC 1.5.1.3). Catalysed by dihydrofolate reductase: DOM24_01895.
* Folate => Tetrahydrofolate. Tetrahydrofolate + 2 NADP+ <=> Folate + 2 NADPH + 2 H+ (R00940, EC 1.5.1.3). Catalysed by dihydrofolate reductase: DOM24_01895.
* Folate <=> Dihydrofolate. Dihydrofolate + NAD+ <=> Folate + NADH + H+ (R02235, EC 1.5.1.3). Catalysed by dihydrofolate reductase: DOM24_01895.
* Folate <=> Dihydrofolate. Dihydrofolate + NADP+ <=> Folate + NADPH + H+ (R02236, EC 1.5.1.3). Catalysed by dihydrofolate reductase: DOM24_01895.

## Other genes on the map
* lpdA (DOM24_03500): dihydrolipoyl dehydrogenase [K00382; EC 1.8.1.4]
* lpdA (DOM24_05470): dihydrolipoyl dehydrogenase [K00382; EC 1.8.1.4]
* DOM24_12390: dihydrolipoyl dehydrogenase [K00382; EC 1.8.1.4]
* gcvH (DOM24_06550): glycine cleavage system protein GcvH [K02437]

This pathway is One carbon pool by folate - Acinetobacter radioresistens.
KEGG pathway arj00670
Class: Metabolism > Metabolism of cofactors and vitamins

## Modules complete in this genome
* Betaine biosynthesis, choline => betaine (M00555)
